Transport, Outer Membrane Porin in Tsukamurella tyrosinosolvens DSM 44234
Subsystem of EMBL GEMs Tsukamurella tyrosinosolvens DSM 44234, a genome-scale metabolic model of Tsukamurella tyrosinosolvens DSM 44234. It holds 59 reactions and 1 gene.
The model file names no subsystems; reactions are grouped by the subsystem or pathway that their identifiers have in BiGG, VMH, KEGG or MetaCyc, so a group may be only a fragment of its pathway.

1. 3 hydroxyphenylacetic acid transport via diffusion extracellular to periplasm (3hoxpactex)
   3 Hydroxyphenylacetic acid [extracellular space] <-> 3 Hydroxyphenylacetic acid [periplasm]
   Genes: WP_082791434.1

2. LalaDgluMdap (tripeptide) transport via diffusion (extracellular to periplasm) (3PEPTtex)
   L-alanine-D-glutamate-meso-2,6-diaminoheptanedioate [extracellular space] <-> L-alanine-D-glutamate-meso-2,6-diaminoheptanedioate [periplasm]

3. LalaDgluMdapDala (pentapeptide) transport via diffusion (extracellular to periplasm) (4PEPTtex)
   L-alanine-D-glutamate-meso-2,6-diaminoheptanedioate-D-alanine [extracellular space] <-> L-alanine-D-glutamate-meso-2,6-diaminoheptanedioate-D-alanine [periplasm]

4. Alpha-ketoglutarate transport via diffusion (extracellular to periplasm) (AKGtex)
   2-Oxoglutarate [extracellular space] <-> 2-Oxoglutarate [periplasm]

5. L-alanine transport via diffusion (extracellular to periplasm) (ALAtex)
   L-Alanine [extracellular space] <-> L-Alanine [periplasm]

6. Allantoin transport via diffusion (extracellular to periplasm) (ALLTNtex)
   Allantoin [extracellular space] <-> Allantoin [periplasm]

7. AMP transport via diffusion (extracellular to periplasm) (AMPtex)
   AMP [extracellular space] <-> AMP [periplasm]

8. GlcNAc-anhMurNAc transport via diffusion (extracellular to periplasm) (ANHGMtex)
   N-Acetyl-D-glucosamine(anhydrous)N-Acetylmuramic acid [extracellular space] <-> N-Acetyl-D-glucosamine(anhydrous)N-Acetylmuramic acid [periplasm]

9. L-arabinose transport via diffusion (extracellular to periplasm) (ARBtex)
   L-Arabinose [extracellular space] <-> L-Arabinose [periplasm]

10. Arsenite transport via diffusion (extracellular to periplasm) (ASO3tex)
   Arsenite [extracellular space] <-> Arsenite [periplasm]

11. Beta-alanine transport via diffusion (extracellular to periplasm) (BALAtex)
   Beta-Alanine [extracellular space] <-> Beta-Alanine [periplasm]

12. Butanesulfonate transport via diffusion (extracellular to periplasm) (BUTSO3tex)
   Butanesulfonate [extracellular space] <-> Butanesulfonate [periplasm]

13. Calcium (Ca+2) transport via diffusion (extracellular to periplasm) (CA2tex), EC 3.6.3.8
   Calcium [extracellular space] <-> Calcium [periplasm]

14. Cadmium (Cd+2) transport via diffusion (extracellular to periplasm) (CD2tex)
   Cadmium [extracellular space] <-> Cadmium [periplasm]

15. Choline transport via diffusion (extracellular to periplasm) (CHLtex)
   Choline [extracellular space] <-> Choline [periplasm]

16. CMP transport via diffusion (extracellular to periplasm) (CMPtex)
   CMP [extracellular space] <-> CMP [periplasm]

17. Cytidine transport via diffusion (extracellular to periplasm) (CYTDtex)
   Cytidine [extracellular space] <-> Cytidine [periplasm]

18. DAMP transport via diffusion (extracellular to periplasm) (DAMPtex)
   DAMP [extracellular space] <-> DAMP [periplasm]

19. D-arabinose transport via diffusion (extracellular to periplasm) (DARBtex)
   D Arabinose [extracellular space] <-> D Arabinose [periplasm]
   Genes: WP_082791434.1

20. Decanoate transport via diffusion (extracellular to periplasm) (DCAtex)
   Decanoate (n-C10:0) [extracellular space] <-> Decanoate (n-C10:0) [periplasm]

21. DCMP transport via diffusion (extracellular to periplasm) (DCMPtex)
   DCMP [extracellular space] <-> DCMP [periplasm]

22. DGMP transport via diffusion (extracellular to periplasm) (DGMPtex)
   DGMP [extracellular space] <-> DGMP [periplasm]

23. Deoxyguanosine transport via diffusion (extracellular to periplasm) (DGSNtex)
   Deoxyguanosine [extracellular space] <-> Deoxyguanosine [periplasm]

24. D-serine transport via diffusion (extracellular to periplasm) (DSERtex)
   D-Serine [extracellular space] <-> D-Serine [periplasm]

25. DTMP transport via diffusion (extracellular to periplasm) (DTMPtex)
   DTMP [extracellular space] <-> DTMP [periplasm]

26. Ethanesulfonate transport via diffusion (extracellular to periplasm) (ETHSO3tex)
   Ethanesulfonate [extracellular space] <-> Ethanesulfonate [periplasm]

27. Iron (II) transport via diffusion (extracellular to periplasm) (FE2tex)
   Fe2+ [extracellular space] <-> Fe2+ [periplasm]

28. D-fructose transport via diffusion (extracellular to periplasm) (FRUtex)
   D-Fructose [extracellular space] <-> D-Fructose [periplasm]

29. Fumarate transport via diffusion (extracellular to periplasm) (FUMtex)
   Fumarate [extracellular space] <-> Fumarate [periplasm]

30. Glycine betaine transport via diffusion (extracellular to periplasm) (GLYBtex)
   Glycine betaine [extracellular space] <-> Glycine betaine [periplasm]

31. Glycerol-3-phosphate transport via diffusion (extracellular to periplasm) (GLYC3Ptex)
   Glycerol 3-phosphate [extracellular space] <-> Glycerol 3-phosphate [periplasm]

32. Glycine transport via diffusion (extracellular to periplasm) (GLYtex)
   Glycine [extracellular space] <-> Glycine [periplasm]

33. GMP transport via diffusion (extracellular to periplasm) (GMPtex)
   GMP [extracellular space] <-> GMP [periplasm]

34. Guanosine transport via diffusion (extracellular to periplasm) (GSNtex)
   Guanosine [extracellular space] <-> Guanosine [periplasm]

35. H2O transport via diffusion (extracellular to periplasm) (H2Otex)
   H2O [extracellular space] <-> H2O [periplasm]
   Genes: none (spontaneous)

36. L-histidine transport via diffusion (extracellular to periplasm) (HIStex)
   L-Histidine [extracellular space] <-> L-Histidine [periplasm]

37. Citrate transport via diffusion extracellular to periplasm (ICITtex)
   Isocitrate [extracellular space] <-> Isocitrate [periplasm]

38. IMP transport via diffusion (extracellular to periplasm) (IMPtex)
   IMP [extracellular space] <-> IMP [periplasm]

39. Inositol transport via diffusion (extracellular to periplasm) (INSTtex)
   Myo-Inositol [extracellular space] <-> Myo-Inositol [periplasm]

40. Isethionate transport via diffusion (extracellular to periplasm) (ISETACtex)
   Isethionic acid [extracellular space] <-> Isethionic acid [periplasm]

41. Magnesium (Mg+2) transport via diffusion (extracellular to periplasm) (MG2tex)
   Magnesium [extracellular space] <-> Magnesium [periplasm]

42. Ammonia transport via diffusion (extracellular to periplasm) (NH4tex)
   Ammonium [extracellular space] <-> Ammonium [periplasm]
   Genes: none (spontaneous)

43. Nickel transport via diffusion (extracellular to periplasm) (NI2tex)
   Nickel [extracellular space] <-> Nickel [periplasm]

44. Oxaloacetate transport via diffusion extracellular to periplasm (OAAtex), EC 5.3.2.2
   Oxaloacetate [extracellular space] <-> Oxaloacetate [periplasm]

45. Octanoate transport via diffusion (extracellular to periplasm) (OCTAtex)
   Octanoate (n-C8:0) [extracellular space] <-> Octanoate (n-C8:0) [periplasm]

46. Orotate transport via diffusion (extracellular to periplasm) (OROTtex)
   Orotate [extracellular space] <-> Orotate [periplasm]

47. Propionate transport via diffusion (PPAtex)
   Propionate (n-C3:0) [extracellular space] <-> Propionate (n-C3:0) [periplasm]

48. Phosphonate transport via diffusion (extracellular to periplasm) (PPTtex)
   Phosphonate [extracellular space] <-> Phosphonate [periplasm]

49. Putrescine transport via diffusion (extracellular to periplasm) (PTRCtex)
   Putrescine [extracellular space] <-> Putrescine [periplasm]

50. Ribose transport via diffusion (extracellular to periplasm) (RIBtex)
   D-Ribose [extracellular space] <-> D-Ribose [periplasm]

51. Shikimate transport via diffusion (extracellular to periplasm) (SKMtex)
   Shikimate [extracellular space] <-> Shikimate [periplasm]

52. Sulfoaceate transport via diffusion (extracellular to periplasm) (SULFACtex)
   Sulfoacetate [extracellular space] <-> Sulfoacetate [periplasm]

53. D-tartrate transport via diffusion (extracellular to periplasm) (TARTRDtex)
   D-tartrate [extracellular space] <-> D-tartrate [periplasm]

54. Thymidine transport via diffusion (extracellular to periplasm) (THMDtex)
   Thymidine [extracellular space] <-> Thymidine [periplasm]

55. Trehalose transport via diffusion (extracellular to periplasm) (TREtex)
   Trehalose [extracellular space] <-> Trehalose [periplasm]

56. UMP transport via diffusion (extracellular to periplasm) (UMPtex)
   UMP [extracellular space] <-> UMP [periplasm]

57. Uracil transport via diffusion (extracellular to periplasm) (URAtex)
   Uracil [extracellular space] <-> Uracil [periplasm]

58. XMP transport via diffusion (extracellular to periplasm) (XMPtex)
   Xanthosine 5'-phosphate [extracellular space] <-> Xanthosine 5'-phosphate [periplasm]

59. Xanthosine transport via diffusion (extracellular to periplasm) (XTSNtex)
   Xanthosine [extracellular space] <-> Xanthosine [periplasm]